Taurine and hypotaurine metabolism - Azotobacter chroococcum
KEGG pathway acx00430
Organism: Azotobacter chroococcum (Prokaryotes > Bacteria > other Gammaproteobacteria > Azotobacter)
Projected from a reference pathway through KEGG orthologs, so not all of it need apply to this organism.
Class: Metabolism > Metabolism of other amino acids

## Phosphate acetyltransferase-acetate kinase pathway, acetyl-CoA => acetate (module M00579, complete in this genome)
1. Acetyl-CoA <=> Acetyl phosphate. Acetyl-CoA + Orthophosphate <=> CoA + Acetyl phosphate (R00230, EC 2.3.1.8). Catalysed by phosphate acetyltransferase: pta-3 (Achr_40260); phosphate acetyltransferase: pta-2 (Achr_9310), pta-1 (Achr_24490).
2. Acetyl phosphate <=> Acetate. ATP + Acetate <=> ADP + Acetyl phosphate (R00315, EC 2.7.2.1). Catalysed by acetate kinase: Achr_9320, Achr_40270, Achr_24480.

## Further reactions
* Sulfoacetaldehyde => 2-Hydroxyethanesulfonate. Sulfoacetaldehyde + NADPH + H+ <=> 2-Hydroxyethanesulfonate + NADP+ (R02600, EC 1.1.1.313). Catalysed by sulfoacetaldehyde reductase: Achr_26200, Achr_17360.
* L-Glutamate => 2-Oxoglutarate. L-Glutamate + NAD+ + H2O <=> 2-Oxoglutarate + Ammonia + NADH + H+ (R00243, EC 1.4.1.2). Catalysed by glutamate dehydrogenase: Achr_14570.
* Taurine => 5-L-Glutamyl-taurine. (5-L-Glutamyl)-peptide + Taurine <=> Peptide + 5-L-Glutamyl-taurine (R01687, EC 2.3.2.2). Catalysed by gamma-glutamyltranspeptidase / glutathione hydrolase: Achr_4260.
* L-Alanine <=> Pyruvate. L-Alanine + NAD+ + H2O <=> Pyruvate + Ammonia + NADH + H+ (R00396, EC 1.4.1.1). Catalysed by alanine dehydrogenase: Achr_5650.

## Other genes on the map
* Achr_17320: Taurine catabolism dioxygenase TauD

## Modules complete in this genome
* Phosphate acetyltransferase-acetate kinase pathway, acetyl-CoA => acetate (M00579)
